Organism: Prunus avium
Source: SweetcherryCyc enzyme list, placed on PMN pathways by enzyme name (computationally predicted pathway/genome database)

Reactions in order:
1. spermidine + NAD+ => (E)-(4-aminobutylidene)(3-aminopropyl)amine + NADH + H+
   enzyme: deoxyhypusine synthase, encoded by PAV_SC0000212.1_G1420.1.MK
2. (E)-(4-aminobutylidene)(3-aminopropyl)amine + a [deoxyhypusine synthase]-L-lysine => a [deoxyhypusine synthase]-N-(4-aminobutylidene)-lysine + propane-1,3-diamine
   enzyme: deoxyhypusine synthase, encoded by PAV_SC0000212.1_G1420.1.MK
3. a [deoxyhypusine synthase]-N-(4-aminobutylidene)-lysine + an [eIF5A-precursor]-lysine => an [eIF5A-precursor]-N-(4-aminobutylidene)-lysine + a [deoxyhypusine synthase]-L-lysine + H+
   enzyme: deoxyhypusine synthase, encoded by PAV_SC0000212.1_G1420.1.MK
4. an [eIF5A-precursor]-N-(4-aminobutylidene)-lysine + NADH + H+ => an [eIF5A-precursor]-deoxyhypusine + NAD+
   enzyme: deoxyhypusine synthase, encoded by PAV_SC0000212.1_G1420.1.MK
5. an [eIF5A-precursor]-deoxyhypusine + dioxygen + a reduced two electron carrier => an [eIF5A]-hypusine + H2O + an oxidized electron carrier (EC 1.14.99.29)
   enzyme: deoxyhypusine hydroxylase, encoded by PAV_SC0000583.1_G190.1.MK

Genes (2): PAV_SC0000212.1_G1420.1.MK, PAV_SC0000583.1_G190.1.MK

This is the pathway hypusine biosynthesis

Identifier: PWY-5905
Pathway class: Modification of Amino Acid Within Proteins
Evidence in the reference record: computational

Summary (from the reference record of this pathway):
The eucaryotic translation initiation factor 5A (elF-5A) present in all eucaryotic cells undergo post translational modification to become activate, which then participates in the initiation of protein synthesis. The elF-5A modification involves the addition of a butylamine residue derived from spermidine to a highly conserved lysine in the elF-5A [PMID 11278418]. This results in the formation of an unusual amino acid called hypusine and yields the activated elF-5A. The biosynthesis of hypusine occurs exclusively in this protein by two enzymatic steps, the first being deoxyhypusine synthase and the second being deoxyhypusine hydroxylase [PMID 10542236]. The biosynthesis of hypusine involves two enzymatic steps, the first of these enzymes have been isolated and characterized from several plants and homologue's for the second have been identified in Arabidopsis and Oryza genome sequence, though their isolation has not been done yet. In tomato, the finding that there is an increase in the abundance of DHS mRNA as well as elf5A mRNA senescing flowers and fruits as well as environmentally stressed leaves indicates that this enzyme plays a role in programmed cell death [PMID 11278418]. The antisense suppression of deoxyhypusine synthase in tomato dealys fruit softening and alters growth and development [PMID 15951486]. The biosynthesis of hypusine is found in eukaryotes and the DHS and DOHH enzymes are highly conserved indicating that the fundamental cellular function of elF5A is maintained in mammalian cell proliferation. The strict substrate specificity for hypusine modification provides a window for drug targeting of the enzymes involved in biosynthesis particularly in aberrant cell proliferation [PMID 17476569].
